AGORA2 Granulicatella elegans ATCC 700633: Thiamine metabolism
Organism: Granulicatella elegans ATCC 700633
10 reactions and 12 genes.
Reactions are grouped by the subsystem they have in other AGORA2 strains.

- Adenylyl-[ThiS protein] + S-sulfanylcysteine-[IscS protein] + Nicotinamide adenine dinucleotide phosphate - reduced <-> AMP + HS-[IscS protein] + Nicotinamide adenine dinucleotide phosphate + Thiocarboxy-[ThiS protein] in the cytoplasm. tRNA uracil 4-sulfurtransferase, encoded by 626369.3.334_15.peg.
- ATP + L-cysteine + 1-deoxy-D-xylulose 5-phosphate + L-tyrosine -> 4-Hydroxy-benzyl alcohol + 4-Methyl-5-(2-phosphoethyl)-thiazole + L-alanine + AMP + Carbon dioxide + Water + proton + Diphosphate in the cytoplasm. thiazole phosphate synthesis, encoded by unknown genes and (g.2649.peg.1285 or g.2649.peg.493) and unknown genes.
- 2-Methyl-4-amino-5-hydroxymethylpyrimidine diphosphate + 4-Methyl-5-(2-phosphoethyl)-thiazole + proton -> Diphosphate + Thiamin monophosphate in the cytoplasm. thiamine-phosphate diphosphorylase (EC 2.5.1.3), encoded by 626369.3.peg.578.
- ATP + Thiamin monophosphate -> ADP + Thiamine diphosphate in the cytoplasm. thiamine-phosphate kinase (EC 2.7.4.16), encoded by g.2649.peg.1522.
- 2-Methyl-4-amino-5-hydroxymethylpyrimidine diphosphate + 4-Methyl-5-[2-(phosphonooxy)ethyl]-1,3-thiazole-2-carboxylate + 2 proton <-> Carbon dioxide + Diphosphate + Thiamin monophosphate in the cytoplasm. Thiamine-phosphate diphosphorylase, encoded by 626369.3.578_5.peg.
- ATP + Thiamin -> AMP + proton + Thiamine diphosphate in the cytoplasm. Thiamin Pyrophosphokinase (Ec 2.7.6.2), encoded by g.2649.peg.12.
- Water + Thiamin -> 4-Amino-5-hydroxymethyl-2-methylpyrimidine + 4-Methyl-5-(2-hydroxyethyl)-thiazole + proton in the cytoplasm. thiaminase (EC 3.5.99.2), encoded by g.2649.peg.1166 or g.2649.peg.652.
- 4-Amino-5-hydroxymethyl-2-methylpyrimidine + ATP -> 4-Amino-2-methyl-5-phosphomethylpyrimidine + ADP + proton in the cytoplasm. hydroxymethylpyrimidine kinase (ATP) (EC 2.7.1.49), encoded by 626369.3.peg.577.
- 4-Amino-2-methyl-5-phosphomethylpyrimidine + ATP -> 2-Methyl-4-amino-5-hydroxymethylpyrimidine diphosphate + ADP in the cytoplasm. phosphomethylpyrimidine kinase (EC 2.7.4.7), encoded by 626369.3.577_18.peg.
- 4-Methyl-5-(2-hydroxyethyl)-thiazole + ATP -> 4-Methyl-5-(2-phosphoethyl)-thiazole + ADP + proton in the cytoplasm. hydroxyethylthiazole kinase (EC 2.7.1.50), encoded by g.2649.peg.1483.

Genes: g.2649.peg.1483, 626369.3.peg.577, 626369.3.577_18.peg, 626369.3.334_15.peg, g.2649.peg.1285, g.2649.peg.493, g.2649.peg.12, g.2649.peg.1166, g.2649.peg.652, g.2649.peg.1522, 626369.3.peg.578, 626369.3.578_5.peg